EMBL GEMs Methylobacter marinus A45: Histidine metabolism
Organism: Methylobacter marinus A45
13 reactions and 15 genes.
The model file names no subsystems; reactions are grouped by the subsystem or pathway that their identifiers have in BiGG, VMH, KEGG or MetaCyc, so a group may be only a fragment of its pathway.

1. Allantoate amidinohydrolase  reversible (ALLTAHr), EC 3.5.3.4
   Allantoate + H2O <-> (-)-Ureidoglycolate + Urea  (cytosol)

2. Histidinol-phosphatase (HISTP), EC 3.1.3.15
   H2O + L-Histidinol phosphate -> L-Histidinol + Phosphate  (cytosol)
   Genes: WP_020158124.1 or WP_020159783.1

3. Histidinol dehydrogenase (HISTD), EC 1.1.1.23
   H2O + L-Histidinol + 2 NAD+ -> 3 H+ + L-Histidine + 2 NADH  (cytosol)
   Genes: WP_020159312.1

4. Histidase r (HISDr), EC 4.3.1.3
   L-Histidine -> Ammonium + Urocanate  (cytosol)
   Genes: WP_020158834.1

5. Urocanase (URCN), EC 4.2.1.49
   H2O + Urocanate -> 4-Imidazolone-5-propanoate  (cytosol)

6. Imidazolonepropionase (IZPN), EC 3.5.2.7
   H2O + 4-Imidazolone-5-propanoate -> H+ + N-Formimidoyl-L-glutamate  (cytosol)

7. Phosphoribosylpyrophosphate synthetase (PRPPS), EC 2.7.6.1
   ATP + Alpha-D-Ribose 5-phosphate <-> AMP + H+ + 5-Phospho-alpha-D-ribose 1-diphosphate  (cytosol)
   Genes: WP_020157715.1 or WP_020159189.1 or WP_020159829.1

8. ATP phosphoribosyltransferase (ATPPRT), EC 2.4.2.17
   ATP + 5-Phospho-alpha-D-ribose 1-diphosphate -> Diphosphate + 1-(5-Phosphoribosyl)-ATP  (cytosol)
   Genes: WP_020159313.1

9. Phosphoribosyl-ATP pyrophosphatase (PRATPP), EC 3.6.1.31
   H2O + 1-(5-Phosphoribosyl)-ATP -> H+ + Diphosphate + 1-(5-Phosphoribosyl)-AMP  (cytosol)
   Genes: WP_020158959.1

10. Phosphoribosyl-AMP cyclohydrolase (PRAMPC), EC 3.5.4.19
   H2O + 1-(5-Phosphoribosyl)-AMP -> 1-(5-Phosphoribosyl)-5-[(5-phosphoribosylamino)methylideneamino]imidazole-4-carboxamide  (cytosol)
   Genes: WP_020158958.1

11. 1-(5-phosphoribosyl)-5-[(5-phosphoribosylamino)methylideneamino)imidazole-4-carboxamide isomerase (PRMICI), EC 5.3.1.16
   1-(5-Phosphoribosyl)-5-[(5-phosphoribosylamino)methylideneamino]imidazole-4-carboxamide <-> 5-[(5-phospho-1-deoxyribulos-1-ylamino)methylideneamino]-1-(5-phosphoribosyl)imidazole-4-carboxamide  (cytosol)
   Genes: WP_020161312.1 or WP_027147204.1

12. Imidazole-glycerol-3-phosphate synthase (IG3PS), EC 4.1.3.-
   L-Glutamine + 5-[(5-phospho-1-deoxyribulos-1-ylamino)methylideneamino]-1-(5-phosphoribosyl)imidazole-4-carboxamide -> 5-Amino-1-(5-Phospho-D-ribosyl)imidazole-4-carboxamide + D-erythro-1-(Imidazol-4-yl)glycerol 3-phosphate + L-Glutamate + H+  (cytosol)
   Genes: WP_020158957.1 and WP_027147203.1

13. Imidazoleglycerol-phosphate dehydratase (IGPDH), EC 4.2.1.19
   D-erythro-1-(Imidazol-4-yl)glycerol 3-phosphate -> H2O + 3-(Imidazol-4-yl)-2-oxopropyl phosphate  (cytosol)
   Genes: WP_020158954.1

Genes: WP_020159313.1, WP_020158834.1, WP_020159312.1, WP_020158124.1, WP_020159783.1, WP_020158957.1, WP_027147203.1, WP_020158954.1, WP_020158958.1, WP_020158959.1, WP_020161312.1, WP_027147204.1, WP_020157715.1, WP_020159189.1, WP_020159829.1